Benzoate degradation - Gracilibacillus salitolerans
KEGG pathway grc00362
Organism: Gracilibacillus salitolerans (Prokaryotes > Bacteria > Bacilli > Gracilibacillus)
Genes are placed on KEGG's reference pathway by orthology. The organism may not use every step.
Class: Metabolism > Xenobiotics biodegradation and metabolism

## Reactions
Catechol => 2-Hydroxymuconate semialdehyde. Catechol + Oxygen <=> 2-Hydroxymuconate semialdehyde (R00816, EC 1.13.11.2). Catalysed by catechol 2,3-dioxygenase: GI584_03995.
2-Hydroxymuconate <=> gamma-Oxalocrotonate (R03966, EC 5.3.2.6). Catalysed by 4-oxalocrotonate tautomerase: GI584_21090.
3-Oxoadipyl-CoA => Succinyl-CoA + Acetyl-CoA. Succinyl-CoA + Acetyl-CoA <=> CoA + 3-Oxoadipyl-CoA (R00829, EC 2.3.1.16). Catalysed by acetyl-CoA acyltransferase: GI584_05725.
2-Carboxy-2,5-dihydro-5-oxofuran-2-acetate <=> 2-Oxo-2,3-dihydrofuran-5-acetate. 2-Carboxy-2,5-dihydro-5-oxofuran-2-acetate <=> 2-Oxo-2,3-dihydrofuran-5-acetate + CO2 (R03470, EC 4.1.1.44). Catalysed by 4-carboxymuconolactone decarboxylase: GI584_12010.
Parapyruvate => Pyruvate. Parapyruvate <=> 2 Pyruvate (R00008, EC 4.1.3.17). Catalysed by 4-hydroxy-4-methyl-2-oxoglutarate aldolase: GI584_19560, GI584_19590.
3-Hydroxypimeloyl-CoA => 3-Oxopimeloyl-CoA. 3-Hydroxypimeloyl-CoA + NAD+ <=> 3-Oxopimeloyl-CoA + NADH + H+ (R05305, EC 1.1.1.35). Catalysed by 3-hydroxyacyl-CoA dehydrogenase: GI584_05720.
3-Oxopimeloyl-CoA => Glutaryl-CoA. 3-Oxopimeloyl-CoA + CoA <=> Glutaryl-CoA + Acetyl-CoA (R05586, EC 2.3.1.16). Catalysed by acetyl-CoA acyltransferase: GI584_05725.
Acetoacetyl-CoA => Acetyl-CoA. 2 Acetyl-CoA <=> CoA + Acetoacetyl-CoA (R00238, EC 2.3.1.16, 2.3.1.9). Catalysed by acetyl-CoA C-acetyltransferase: GI584_04425; acetyl-CoA acyltransferase: GI584_05725.
4-Carboxy-4-hydroxy-2-oxoadipate <=> Oxaloacetate + Pyruvate (R00350, EC 4.1.3.17). Catalysed by 4-hydroxy-4-methyl-2-oxoglutarate aldolase: GI584_19560, GI584_19590.
3-Sulfocatechol => 2-Hydroxymuconate. 3-Sulfocatechol + Oxygen + H2O <=> 2-Hydroxymuconate + Sulfite (R07795, EC 1.13.11.2). Catalysed by catechol 2,3-dioxygenase: GI584_03995.
